GMP biosynthesis in Zancudomyces culisetae

Class: Purine metabolism. Proteins placed by automatic annotation (unreviewed entries).

Sub-pathway: GMP from XMP (L-Gln route)
Step 1 of 1: GMP synthase (glutamine-hydrolyzing) (EC 6.3.5.2). Genes: AX774_g276 (A0A1R1PYX3)
  XMP + L-glutamine + ATP + H2O = GMP + L-glutamate + AMP + diphosphate + 2 H(+) [RHEA:11680]
